# Amino acid metabolism > biosynthesis > aspartate family > aspartate-derived amino acids > isoleucine > valine/leucine/isoleucine aminotransferase

Organism: Lonicera japonica
Source: MapMan bin assignment (PLAZA 5.0)

Genes assigned to this bin (3):
- Lj2A424T68
- Lj4A168T49
- Lj4A750T29

Identifier: 4.1.2.2.8.6
Parent bin: Amino acid metabolism > biosynthesis > aspartate family > aspartate-derived amino acids > isoleucine
